One subsystem of EMBL GEMs Erwinia amylovora CFBP1430, a genome-scale metabolic model of Erwinia amylovora CFBP1430: 219 reactions and 22 genes (part 1 of 2).
The model file names no subsystems; reactions are grouped by the subsystem or pathway that their identifiers have in BiGG, VMH, KEGG or MetaCyc, so a group may be only a fragment of its pathway.

reaction | equation | compartment | EC | gene rule | PMID
Acyl-(acyl carrier protein):phosphate acyltransferase (C12:0) | Dodecanoyl-ACP (n-C12:0ACP) + H+ + Phosphate => Acyl carrier protein + Dodecanoly-phosphate (n-C12:0) | cytosol | - | WP_004157104.1 and acpP [WP_004157115_1] | -
Acyl-phosphate:glycerol-3-phosphate acyltransferase (C12:0) | Dodecanoly-phosphate (n-C12:0) + Glycerol 3-phosphate => 1-dodecanoyl-sn-glycerol 3-phosphate + H+ + Phosphate | cytosol | - | plsY [WP_013034826_1] | -
1-tetradecanoyl-sn-glycerol 3-phosphate O-acyltransferase (n-C12:0) | 1-dodecanoyl-sn-glycerol 3-phosphate + Dodecanoyl-ACP (n-C12:0ACP) => Acyl carrier protein + 1,2-didodecanoyl-sn-glycerol 3-phosphate | cytosol | 2.3.1.51 | ACFXQC_RS02630 [WP_004155261_1] | -
CDP-diacylglycerol synthetase (n-C12:0) | CTP + H+ + 1,2-didodecanoyl-sn-glycerol 3-phosphate => CDP-1,2-didodecanoylglycerol + Diphosphate | cytosol | 2.7.7.41 | cdsA [WP_004159458_1] | -
CDP-Diacylglycerol pyrophostatase (n-C12:0) | CDP-1,2-didodecanoylglycerol + H2O => CMP + 2 H+ + 1,2-didodecanoyl-sn-glycerol 3-phosphate | cytosol | 3.6.1.26 | ACFXQC_RS16830 [WP_004154836_1] | -
Phosphatidate phosphatase (n-C12:0) | H2O + 1,2-didodecanoyl-sn-glycerol 3-phosphate => 1,2-Diacyl-sn-glycerol (didodecanoyl, n-C12:0) + Phosphate | cytosol | - | pgpB [WP_004157732_1] | -
Diacylglycerol kinase (n-C12:0) | 1,2-Diacyl-sn-glycerol (didodecanoyl, n-C12:0) + ATP => ADP + H+ + 1,2-didodecanoyl-sn-glycerol 3-phosphate | cytosol | - | ACFXQC_RS15925 [WP_004160499_1] | -
Phosphatidylglycerol synthase (n-C12:0) | CDP-1,2-didodecanoylglycerol + Glycerol 3-phosphate => CMP + H+ + Phosphatidylglycerophosphate (didodecanoyl, n-C12:0) | cytosol | 2.7.8.5 | pgsA [WP_004157029_1] | -
Phosphatidylglycerol phosphate phosphatase (n-C14:0) | H2O + Phosphatidylglycerophosphate (didodecanoyl, n-C12:0) => Phosphatidylglycerol (didodecanoyl, n-C12:0) + Phosphate | cytosol | 3.1.3.27 | pgpB [WP_004157732_1] or pgpA [WP_013034849_1] | -
Phosphatidylserine syntase (n-C12:0) | CDP-1,2-didodecanoylglycerol + L-Serine => CMP + H+ + Phosphatidylserine (didodecanoyl, n-C12:0) | cytosol | 2.7.8.8 | WP_013036180.1 | -
Phosphatidylserine decarboxylase (n-C12:0) | H+ + Phosphatidylserine (didodecanoyl, n-C12:0) => CO2 + Phosphatidylethanolamine (didodecanoyl, n-C12:0) | cytosol | 4.1.1.65 | asd [WP_004160162_1] | -
Acylphosphatase (C12:0) | Dodecanoly-phosphate (n-C12:0) + H2O => Dodecanoate (n-C12:0) + 2 H+ + Phosphate | cytosol | - | yccX [WP_013035977_1] | -
2-acyl-glycerophospho-ethanolamine acyltransferase (n-C12:0) | 2-Acyl-sn-glycero-3-phosphoethanolamine (n-C12:0) + ATP + Dodecanoate (n-C12:0) => AMP + Phosphatidylethanolamine (didodecanoyl, n-C12:0) + Diphosphate | cytosol | - | aas [WP_004155682_1] | -
2-acyl-glycerophospho-glycerol acyltransferase (n-C12:0) | 2-Acyl-sn-glycero-3-phosphoglycerol (n-C12:0) + ATP + Dodecanoate (n-C12:0) => AMP + Phosphatidylglycerol (didodecanoyl, n-C12:0) + Diphosphate | cytosol | - | aas [WP_004155682_1] | -
Acyl-(acyl carrier protein):phosphate acyltransferase (C14:0) | H+ + Myristoyl-ACP (n-C14:0ACP) + Phosphate => Acyl carrier protein + Tetradecanoyl-phosphate (n-C14:0) | cytosol | - | WP_004157104.1 and acpP [WP_004157115_1] | -
Acyl-phosphate:glycerol-3-phosphate acyltransferase (C14:0) | Glycerol 3-phosphate + Tetradecanoyl-phosphate (n-C14:0) => 1-tetradecanoyl-sn-glycerol 3-phosphate + H+ + Phosphate | cytosol | - | plsY [WP_013034826_1] | -
1-tetradecanoyl-sn-glycerol 3-phosphate O-acyltransferase (n-C14:0) | 1-tetradecanoyl-sn-glycerol 3-phosphate + Myristoyl-ACP (n-C14:0ACP) => Acyl carrier protein + 1,2-ditetradecanoyl-sn-glycerol 3-phosphate | cytosol | 2.3.1.51 | ACFXQC_RS02630 [WP_004155261_1] | -
CDP-diacylglycerol synthetase (n-C14:0) | CTP + H+ + 1,2-ditetradecanoyl-sn-glycerol 3-phosphate => CDP-1,2-ditetradecanoylglycerol + Diphosphate | cytosol | 2.7.7.41 | cdsA [WP_004159458_1] | -
CDP-Diacylglycerol pyrophostatase (n-C14:0) | CDP-1,2-ditetradecanoylglycerol + H2O => CMP + 2 H+ + 1,2-ditetradecanoyl-sn-glycerol 3-phosphate | cytosol | 3.6.1.26 | ACFXQC_RS16830 [WP_004154836_1] | -
Phosphatidate phosphatase (n-C14:0) | H2O + 1,2-ditetradecanoyl-sn-glycerol 3-phosphate => 1,2-Diacyl-sn-glycerol (ditetradecanoyl, n-C14:0) + Phosphate | cytosol | - | pgpB [WP_004157732_1] | -
Diacylglycerol kinase (n-C14:0) | 1,2-Diacyl-sn-glycerol (ditetradecanoyl, n-C14:0) + ATP => ADP + H+ + 1,2-ditetradecanoyl-sn-glycerol 3-phosphate | cytosol | - | ACFXQC_RS15925 [WP_004160499_1] | -
Phosphatidylglycerol synthase (n-C14:0) | CDP-1,2-ditetradecanoylglycerol + Glycerol 3-phosphate => CMP + H+ + Phosphatidylglycerophosphate (ditetradecanoyl, n-C14:0) | cytosol | - | pgsA [WP_004157029_1] | -
Phosphatidylglycerol phosphate phosphatase (n-C14:0) | H2O + Phosphatidylglycerophosphate (ditetradecanoyl, n-C14:0) => Phosphatidylglycerol (ditetradecanoyl, n-C14:0) + Phosphate | cytosol | - | pgpB [WP_004157732_1] or pgpA [WP_013034849_1] | -
Phosphatidylserine syntase (n-C14:0) | CDP-1,2-ditetradecanoylglycerol + L-Serine => CMP + H+ + Phosphatidylserine (ditetradecanoyl, n-C14:0) | cytosol | - | WP_013036180.1 | -
Phosphatidylserine decarboxylase (n-C14:0) | H+ + Phosphatidylserine (ditetradecanoyl, n-C14:0) => CO2 + Phosphatidylethanolamine (ditetradecanoyl, n-C14:0) | cytosol | - | asd [WP_004160162_1] | -
Acylphosphatase (C14:0) | H2O + Tetradecanoyl-phosphate (n-C14:0) => 2 H+ + Phosphate + Tetradecanoate (n-C14:0) | cytosol | - | yccX [WP_013035977_1] | -
2-acyl-glycerophospho-ethanolamine acyltransferase (n-C14:0) | 2-Acyl-sn-glycero-3-phosphoethanolamine (n-C14:0) + ATP + Tetradecanoate (n-C14:0) => AMP + Phosphatidylethanolamine (ditetradecanoyl, n-C14:0) + Diphosphate | cytosol | - | aas [WP_004155682_1] | -
2-acyl-glycerophospho-glycerol acyltransferase (n-C14:0) | 2-Acyl-sn-glycero-3-phosphoglycerol (n-C14:0) + ATP + Tetradecanoate (n-C14:0) => AMP + Phosphatidylglycerol (ditetradecanoyl, n-C14:0) + Diphosphate | cytosol | - | aas [WP_004155682_1] | -
Acyl-(acyl carrier protein):phosphate acyltransferase (C14:1) | H+ + Phosphate + Cis-tetradec-7-enoyl-[acyl-carrier protein] (n-C14:1) => Acyl carrier protein + Tetradecanoyl-phosphate (n-C14:1) | cytosol | - | WP_004157104.1 and acpP [WP_004157115_1] | -
Acyl-phosphate:glycerol-3-phosphate acyltransferase (C14:1) | Glycerol 3-phosphate + Tetradecanoyl-phosphate (n-C14:1) => 1-tetradec-7-enoyl-sn-glycerol 3-phosphate + H+ + Phosphate | cytosol | - | plsY [WP_013034826_1] | -
1-tetradec-7-enoyl-sn-glycerol 3-phosphate O-acyltransferase (n-C14:1) | 1-tetradec-7-enoyl-sn-glycerol 3-phosphate + Cis-tetradec-7-enoyl-[acyl-carrier protein] (n-C14:1) => Acyl carrier protein + 1,2-ditetradec-7-enoyl-sn-glycerol 3-phosphate | cytosol | 2.3.1.51 | ACFXQC_RS02630 [WP_004155261_1] | -
CDP-diacylglycerol synthetase (n-C14:1) | CTP + H+ + 1,2-ditetradec-7-enoyl-sn-glycerol 3-phosphate => CDP-1,2-ditetradec-7-enoylglycerol + Diphosphate | cytosol | 2.7.7.41 | cdsA [WP_004159458_1] | -
CDP-Diacylglycerol pyrophostatase (n-C14:1) | CDP-1,2-ditetradec-7-enoylglycerol + H2O => CMP + 2 H+ + 1,2-ditetradec-7-enoyl-sn-glycerol 3-phosphate | cytosol | 3.6.1.26 | ACFXQC_RS16830 [WP_004154836_1] | -
Phosphatidate phosphatase (n-C14:1) | H2O + 1,2-ditetradec-7-enoyl-sn-glycerol 3-phosphate => 1,2-Diacyl-sn-glycerol (ditetradec-7-enoyl, n-C14:1) + Phosphate | cytosol | - | pgpB [WP_004157732_1] | -
Diacylglycerol kinase (n-C14:1) | 1,2-Diacyl-sn-glycerol (ditetradec-7-enoyl, n-C14:1) + ATP => ADP + H+ + 1,2-ditetradec-7-enoyl-sn-glycerol 3-phosphate | cytosol | - | ACFXQC_RS15925 [WP_004160499_1] | -
Phosphatidylglycerol synthase (n-C14:1) | CDP-1,2-ditetradec-7-enoylglycerol + Glycerol 3-phosphate => CMP + H+ + Phosphatidylglycerophosphate (ditetradec-7-enoyl, n-C14:1) | cytosol | - | pgsA [WP_004157029_1] | -
Phosphatidylglycerol phosphate phosphatase (n-C14:1) | H2O + Phosphatidylglycerophosphate (ditetradec-7-enoyl, n-C14:1) => Phosphatidylglycerol (ditetradec-7-enoyl, n-C14:1) + Phosphate | cytosol | - | pgpB [WP_004157732_1] or pgpA [WP_013034849_1] | -
Phosphatidylserine syntase (n-C14:1) | CDP-1,2-ditetradec-7-enoylglycerol + L-Serine => CMP + H+ + Phosphatidylserine (ditetradec-7-enoyl, n-C14:1) | cytosol | - | WP_013036180.1 | -
Phosphatidylserine decarboxylase (n-C14:1) | H+ + Phosphatidylserine (ditetradec-7-enoyl, n-C14:1) => CO2 + Phosphatidylethanolamine (ditetradec-7-enoyl, n-C14:1) | cytosol | - | asd [WP_004160162_1] | -
Acylphosphatase (C14:1) | H2O + Tetradecanoyl-phosphate (n-C14:1) => 2 H+ + Phosphate + Tetradecenoate (n-C14:1) | cytosol | - | yccX [WP_013035977_1] | -
2-acyl-glycerophospho-ethanolamine acyltransferase (n-C14:1) | 2-Acyl-sn-glycero-3-phosphoethanolamine (n-C14:1) + ATP + Tetradecenoate (n-C14:1) => AMP + Phosphatidylethanolamine (ditetradec-7-enoyl, n-C14:1) + Diphosphate | cytosol | - | aas [WP_004155682_1] | -
2-acyl-glycerophospho-glycerol acyltransferase (n-C14:1) | 2-Acyl-sn-glycero-3-phosphoglycerol (n-C14:1) + ATP + Tetradecenoate (n-C14:1) => AMP + Phosphatidylglycerol (ditetradec-7-enoyl, n-C14:1) + Diphosphate | cytosol | - | aas [WP_004155682_1] | -
Acyl-(acyl carrier protein):phosphate acyltransferase (C16:0) | H+ + Palmitoyl-ACP (n-C16:0ACP) + Phosphate => Acyl carrier protein + Hexadecanoyl-phosphate (n-C16:0) | cytosol | - | WP_004157104.1 and acpP [WP_004157115_1] | -
Acyl-phosphate:glycerol-3-phosphate acyltransferase (C16:0) | Glycerol 3-phosphate + Hexadecanoyl-phosphate (n-C16:0) => 1-hexadecanoyl-sn-glycerol 3-phosphate + H+ + Phosphate | cytosol | - | plsY [WP_013034826_1] | -
1-hexadecanoyl-sn-glycerol 3-phosphate O-acyltransferase (n-C16:0) | 1-hexadecanoyl-sn-glycerol 3-phosphate + Palmitoyl-ACP (n-C16:0ACP) => Acyl carrier protein + 1,2-dihexadecanoyl-sn-glycerol 3-phosphate | cytosol | 2.3.1.51 | ACFXQC_RS02630 [WP_004155261_1] | -
CDP-diacylglycerol synthetase (n-C16:0) | CTP + H+ + 1,2-dihexadecanoyl-sn-glycerol 3-phosphate => CDP-1,2-dihexadecanoylglycerol + Diphosphate | cytosol | 2.7.7.41 | cdsA [WP_004159458_1] | -
CDP-Diacylglycerol pyrophostatase (n-C16:0) | CDP-1,2-dihexadecanoylglycerol + H2O => CMP + 2 H+ + 1,2-dihexadecanoyl-sn-glycerol 3-phosphate | cytosol | 3.6.1.26 | ACFXQC_RS16830 [WP_004154836_1] | -
Phosphatidate phosphatase (n-C16:0) | H2O + 1,2-dihexadecanoyl-sn-glycerol 3-phosphate => 1,2-Diacyl-sn-glycerol (dihexadecanoyl, n-C16:0) + Phosphate | cytosol | 3.1.3.4 | pgpB [WP_004157732_1] | -
Diacylglycerol kinase (n-C16:0) | 1,2-Diacyl-sn-glycerol (dihexadecanoyl, n-C16:0) + ATP => ADP + H+ + 1,2-dihexadecanoyl-sn-glycerol 3-phosphate | cytosol | 2.7.1.107 | ACFXQC_RS15925 [WP_004160499_1] | -
Phosphatidylglycerol synthase (n-C16:0) | CDP-1,2-dihexadecanoylglycerol + Glycerol 3-phosphate => CMP + H+ + Phosphatidylglycerophosphate (dihexadecanoyl, n-C16:0) | cytosol | 2.7.8.5 | pgsA [WP_004157029_1] | -
Phosphatidylglycerol phosphate phosphatase (n-C16:0) | H2O + Phosphatidylglycerophosphate (dihexadecanoyl, n-C16:0) => Phosphatidylglycerol (dihexadecanoyl, n-C16:0) + Phosphate | cytosol | 3.1.3.27 | pgpB [WP_004157732_1] or pgpA [WP_013034849_1] | -
Phosphatidylserine syntase (n-C16:0) | CDP-1,2-dihexadecanoylglycerol + L-Serine => CMP + H+ + Phosphatidylserine (dihexadecanoyl, n-C16:0) | cytosol | 2.7.8.8 | WP_013036180.1 | -
Phosphatidylserine decarboxylase (n-C16:0) | H+ + Phosphatidylserine (dihexadecanoyl, n-C16:0) => CO2 + Phosphatidylethanolamine (dihexadecanoyl, n-C16:0) | cytosol | 4.1.1.65 | asd [WP_004160162_1] | -
Acylphosphatase (C16:0) | H2O + Hexadecanoyl-phosphate (n-C16:0) => 2 H+ + Hexadecanoate (n-C16:0) + Phosphate | cytosol | - | yccX [WP_013035977_1] | -
2-acyl-glycerophospho-ethanolamine acyltransferase (n-C16:0) | 2-Acyl-sn-glycero-3-phosphoethanolamine (n-C16:0) + ATP + Hexadecanoate (n-C16:0) => AMP + Phosphatidylethanolamine (dihexadecanoyl, n-C16:0) + Diphosphate | cytosol | 2.3.1.40 | aas [WP_004155682_1] | -
2-acyl-glycerophospho-glycerol acyltransferase (n-C16:0) | 2-Acyl-sn-glycero-3-phosphoglycerol (n-C16:0) + ATP + Hexadecanoate (n-C16:0) => AMP + Phosphatidylglycerol (dihexadecanoyl, n-C16:0) + Diphosphate | cytosol | - | aas [WP_004155682_1] | -
Acyl-(acyl carrier protein):phosphate acyltransferase (C16:1) | H+ + Cis-hexadec-9-enoyl-[acyl-carrier protein] (n-C16:1) + Phosphate => Acyl carrier protein + Hexadecanoyl-phosphate (n-C16:1) | cytosol | - | WP_004157104.1 and acpP [WP_004157115_1] | -
Acyl-phosphate:glycerol-3-phosphate acyltransferase (C16:1) | Glycerol 3-phosphate + Hexadecanoyl-phosphate (n-C16:1) => 1-hexadec-9-enoyl-sn-glycerol 3-phosphate + H+ + Phosphate | cytosol | - | plsY [WP_013034826_1] | -
1-hexadec-7-enoyl-sn-glycerol 3-phosphate O-acyltransferase (n-C16:1) | 1-hexadec-9-enoyl-sn-glycerol 3-phosphate + Cis-hexadec-9-enoyl-[acyl-carrier protein] (n-C16:1) => Acyl carrier protein + 1,2-dihexadec-9-enoyl-sn-glycerol 3-phosphate | cytosol | 2.3.1.51 | ACFXQC_RS02630 [WP_004155261_1] | -
CDP-diacylglycerol synthetase (n-C16:1) | CTP + H+ + 1,2-dihexadec-9-enoyl-sn-glycerol 3-phosphate => CDP-1,2-dihexadec-9-enoylglycerol + Diphosphate | cytosol | 2.7.7.41 | cdsA [WP_004159458_1] | -
CDP-Diacylglycerol pyrophostatase (n-C16:1) | CDP-1,2-dihexadec-9-enoylglycerol + H2O => CMP + 2 H+ + 1,2-dihexadec-9-enoyl-sn-glycerol 3-phosphate | cytosol | 3.6.1.26 | ACFXQC_RS16830 [WP_004154836_1] | -
Phosphatidate phosphatase (n-C16:1) | H2O + 1,2-dihexadec-9-enoyl-sn-glycerol 3-phosphate => 1,2-Diacyl-sn-glycerol (dihexadec-9-enoyl, n-C16:1) + Phosphate | cytosol | - | pgpB [WP_004157732_1] | -
Diacylglycerol kinase (n-C16:1) | 1,2-Diacyl-sn-glycerol (dihexadec-9-enoyl, n-C16:1) + ATP => ADP + H+ + 1,2-dihexadec-9-enoyl-sn-glycerol 3-phosphate | cytosol | - | ACFXQC_RS15925 [WP_004160499_1] | -
Phosphatidylglycerol synthase (n-C16:1) | CDP-1,2-dihexadec-9-enoylglycerol + Glycerol 3-phosphate => CMP + H+ + Phosphatidylglycerophosphate (dihexadec-9-enoyl, n-C16:1) | cytosol | 2.7.8.5 | pgsA [WP_004157029_1] | -
Phosphatidylglycerol phosphate phosphatase (n-C16:1) | H2O + Phosphatidylglycerophosphate (dihexadec-9-enoyl, n-C16:1) => Phosphatidylglycerol (dihexadec-9-enoyl, n-C16:1) + Phosphate | cytosol | 3.1.3.27 | pgpB [WP_004157732_1] or pgpA [WP_013034849_1] | -
Phosphatidylserine syntase (n-C16:1) | CDP-1,2-dihexadec-9-enoylglycerol + L-Serine => CMP + H+ + Phosphatidylserine (dihexadec-9-enoyl, n-C16:1) | cytosol | 2.7.8.8 | WP_013036180.1 | -
Phosphatidylserine decarboxylase (n-C16:1) | H+ + Phosphatidylserine (dihexadec-9-enoyl, n-C16:1) => CO2 + Phosphatidylethanolamine (dihexadec-9enoyl, n-C16:1) | cytosol | 4.1.1.65 | asd [WP_004160162_1] | -
Acylphosphatase (C16:1) | H2O + Hexadecanoyl-phosphate (n-C16:1) => 2 H+ + Hexadecenoate (n-C16:1) + Phosphate | cytosol | - | yccX [WP_013035977_1] | -
2-acyl-glycerophospho-ethanolamine acyltransferase (n-C16:1) | 2-Acyl-sn-glycero-3-phosphoethanolamine (n-C16:1) + ATP + Hexadecenoate (n-C16:1) => AMP + Phosphatidylethanolamine (dihexadec-9enoyl, n-C16:1) + Diphosphate | cytosol | - | aas [WP_004155682_1] | -
2-acyl-glycerophospho-glycerol acyltransferase (n-C16:1) | 2-Acyl-sn-glycero-3-phosphoglycerol (n-C16:1) + ATP + Hexadecenoate (n-C16:1) => AMP + Phosphatidylglycerol (dihexadec-9-enoyl, n-C16:1) + Diphosphate | cytosol | - | aas [WP_004155682_1] | -
Acyl-(acyl carrier protein):phosphate acyltransferase (C18:0) | H+ + Octadecanoyl-ACP (n-C18:0ACP) + Phosphate => Acyl carrier protein + Octadecanoyl-phosphate (n-C18:0) | cytosol | - | WP_004157104.1 and acpP [WP_004157115_1] | -
Acyl-phosphate:glycerol-3-phosphate acyltransferase (C18:0) | Glycerol 3-phosphate + Octadecanoyl-phosphate (n-C18:0) => 1-octadecanoyl-sn-glycerol 3-phosphate + H+ + Phosphate | cytosol | - | plsY [WP_013034826_1] | -
1-octadecanoyl-sn-glycerol 3-phosphate O-acyltransferase (n-C18:0) | 1-octadecanoyl-sn-glycerol 3-phosphate + Octadecanoyl-ACP (n-C18:0ACP) => Acyl carrier protein + 1,2-dioctadecanoyl-sn-glycerol 3-phosphate | cytosol | 2.3.1.51 | ACFXQC_RS02630 [WP_004155261_1] | -
CDP-diacylglycerol synthetase (n-C18:0) | CTP + H+ + 1,2-dioctadecanoyl-sn-glycerol 3-phosphate => CDP-1,2-dioctadecanoylglycerol + Diphosphate | cytosol | 2.7.7.41 | cdsA [WP_004159458_1] | -
CDP-Diacylglycerol pyrophostatase (n-C18:0) | CDP-1,2-dioctadecanoylglycerol + H2O => CMP + 2 H+ + 1,2-dioctadecanoyl-sn-glycerol 3-phosphate | cytosol | 3.6.1.26 | ACFXQC_RS16830 [WP_004154836_1] | -
Phosphatidate phosphatase (n-C18:0) | H2O + 1,2-dioctadecanoyl-sn-glycerol 3-phosphate => 1,2-Diacyl-sn-glycerol (dioctadecanoyl, n-C18:0) + Phosphate | cytosol | - | pgpB [WP_004157732_1] | -
Diacylglycerol kinase (n-C18:0) | 1,2-Diacyl-sn-glycerol (dioctadecanoyl, n-C18:0) + ATP => ADP + H+ + 1,2-dioctadecanoyl-sn-glycerol 3-phosphate | cytosol | - | ACFXQC_RS15925 [WP_004160499_1] | -
Phosphatidylglycerol synthase (n-C18:0) | CDP-1,2-dioctadecanoylglycerol + Glycerol 3-phosphate => CMP + H+ + Phosphatidylglycerophosphate (dioctadecanoyl, n-C18:0) | cytosol | 2.7.8.5 | pgsA [WP_004157029_1] | -
Phosphatidylglycerol phosphate phosphatase (n-C18:0) | H2O + Phosphatidylglycerophosphate (dioctadecanoyl, n-C18:0) => Phosphatidylglycerol (dioctadecanoyl, n-C18:0) + Phosphate | cytosol | 3.1.3.27 | pgpB [WP_004157732_1] or pgpA [WP_013034849_1] | -
Phosphatidylserine syntase (n-C18:0) | CDP-1,2-dioctadecanoylglycerol + L-Serine => CMP + H+ + Phosphatidylserine (dioctadecanoyl, n-C18:0) | cytosol | 2.7.8.8 | WP_013036180.1 | -
Phosphatidylserine decarboxylase (n-C18:0) | H+ + Phosphatidylserine (dioctadecanoyl, n-C18:0) => CO2 + Phosphatidylethanolamine (dioctadecanoyl, n-C18:0) | cytosol | 4.1.1.65 | asd [WP_004160162_1] | -
Acylphosphatase (C18:0) | H2O + Octadecanoyl-phosphate (n-C18:0) => 2 H+ + Octadecanoate (n-C18:0) + Phosphate | cytosol | - | yccX [WP_013035977_1] | -
2-acyl-glycerophospho-ethanolamine acyltransferase (n-C18:0) | 2-Acyl-sn-glycero-3-phosphoethanolamine (n-C18:0) + ATP + Octadecanoate (n-C18:0) => AMP + Phosphatidylethanolamine (dioctadecanoyl, n-C18:0) + Diphosphate | cytosol | 2.3.1.40 | aas [WP_004155682_1] | -
2-acyl-glycerophospho-glycerol acyltransferase (n-C18:0) | 2-Acyl-sn-glycero-3-phosphoglycerol (n-C18:0) + ATP + Octadecanoate (n-C18:0) => AMP + Phosphatidylglycerol (dioctadecanoyl, n-C18:0) + Diphosphate | cytosol | - | aas [WP_004155682_1] | -
Acyl-(acyl carrier protein):phosphate acyltransferase (C18:1) | H+ + Cis-octadec-11-enoyl-[acyl-carrier protein] (n-C18:1) + Phosphate => Acyl carrier protein + Octadecanoyl-phosphate (n-C18:1) | cytosol | - | WP_004157104.1 and acpP [WP_004157115_1] | -
Acyl-phosphate:glycerol-3-phosphate acyltransferase (C18:1) | Glycerol 3-phosphate + Octadecanoyl-phosphate (n-C18:1) => 1-octadec-11-enoyl-sn-glycerol 3-phosphate + H+ + Phosphate | cytosol | - | plsY [WP_013034826_1] | -
1-octadec-7-enoyl-sn-glycerol 3-phosphate O-acyltransferase (n-C18:1) | 1-octadec-11-enoyl-sn-glycerol 3-phosphate + Cis-octadec-11-enoyl-[acyl-carrier protein] (n-C18:1) => Acyl carrier protein + 1,2-dioctadec-11-enoyl-sn-glycerol 3-phosphate | cytosol | 2.3.1.51 | ACFXQC_RS02630 [WP_004155261_1] | -
CDP-diacylglycerol synthetase (n-C18:1) | CTP + H+ + 1,2-dioctadec-11-enoyl-sn-glycerol 3-phosphate => CDP-1,2-dioctadec-11-enoylglycerol + Diphosphate | cytosol | 2.7.7.41 | cdsA [WP_004159458_1] | -
CDP-Diacylglycerol pyrophostatase (n-C18:1) | CDP-1,2-dioctadec-11-enoylglycerol + H2O => CMP + 2 H+ + 1,2-dioctadec-11-enoyl-sn-glycerol 3-phosphate | cytosol | 3.6.1.26 | ACFXQC_RS16830 [WP_004154836_1] | -
Phosphatidate phosphatase (n-C18:1) | H2O + 1,2-dioctadec-11-enoyl-sn-glycerol 3-phosphate => 1,2-Diacyl-sn-glycerol (dioctadec-11-enoyl, n-C18:1) + Phosphate | cytosol | - | pgpB [WP_004157732_1] | -
Diacylglycerol kinase (n-C18:1) | 1,2-Diacyl-sn-glycerol (dioctadec-11-enoyl, n-C18:1) + ATP => ADP + H+ + 1,2-dioctadec-11-enoyl-sn-glycerol 3-phosphate | cytosol | - | ACFXQC_RS15925 [WP_004160499_1] | -
Phosphatidylglycerol synthase (n-C18:1) | CDP-1,2-dioctadec-11-enoylglycerol + Glycerol 3-phosphate => CMP + H+ + Phosphatidylglycerophosphate (dioctadec-11-enoyl, n-C18:1) | cytosol | 2.7.8.5 | pgsA [WP_004157029_1] | -
Phosphatidylglycerol phosphate phosphatase (n-C18:1) | H2O + Phosphatidylglycerophosphate (dioctadec-11-enoyl, n-C18:1) => Phosphatidylglycerol (dioctadec-11-enoyl, n-C18:1) + Phosphate | cytosol | 3.1.3.27 | pgpB [WP_004157732_1] or pgpA [WP_013034849_1] | -
Phosphatidylserine syntase (n-C18:1) | CDP-1,2-dioctadec-11-enoylglycerol + L-Serine => CMP + H+ + Phosphatidylserine (dioctadec-11-enoyl, n-C18:1) | cytosol | 2.7.8.8 | WP_013036180.1 | -
Phosphatidylserine decarboxylase (n-C18:1) | H+ + Phosphatidylserine (dioctadec-11-enoyl, n-C18:1) => CO2 + Phosphatidylethanolamine (dioctadec-11-enoyl, n-C18:1) | cytosol | 4.1.1.65 | asd [WP_004160162_1] | -
Acylphosphatase (C18:1) | H2O + Octadecanoyl-phosphate (n-C18:1) => 2 H+ + Octadecenoate (n-C18:1) + Phosphate | cytosol | - | yccX [WP_013035977_1] | -
2-acyl-glycerophospho-ethanolamine acyltransferase (n-C18:1) | 2-Acyl-sn-glycero-3-phosphoethanolamine (n-C18:1) + ATP + Octadecenoate (n-C18:1) => AMP + Phosphatidylethanolamine (dioctadec-11-enoyl, n-C18:1) + Diphosphate | cytosol | - | aas [WP_004155682_1] | -
2-acyl-glycerophospho-glycerol acyltransferase (n-C18:1) | 2-Acyl-sn-glycero-3-phosphoglycerol (n-C18:1) + ATP + Octadecenoate (n-C18:1) => AMP + Phosphatidylglycerol (dioctadec-11-enoyl, n-C18:1) + Diphosphate | cytosol | - | aas [WP_004155682_1] | -
Glycerol-3-phosphate dehydrogenase (NADP) | Dihydroxyacetone phosphate + H+ + NADPH => Glycerol 3-phosphate + NADP+ | cytosol | 1.1.1.94 | gpsA [WP_004154825_1] | -
Glycerol-3-phosphate acyltransferase (C12:0) | Dodecanoyl-ACP (n-C12:0ACP) + Glycerol 3-phosphate => 1-dodecanoyl-sn-glycerol 3-phosphate + Acyl carrier protein | cytosol | 2.3.1.15 | plsB [WP_033477748_1] or (acpP [WP_004157115_1] and plsB [WP_033477748_1]) | -
Glycerol-3-phosphate acyltransferase (C14:0) | Glycerol 3-phosphate + Myristoyl-ACP (n-C14:0ACP) => 1-tetradecanoyl-sn-glycerol 3-phosphate + Acyl carrier protein | cytosol | 2.3.1.15 | plsB [WP_033477748_1] or (acpP [WP_004157115_1] and plsB [WP_033477748_1]) | -
Glycerol-3-phosphate acyltransferase (C14:1) | Glycerol 3-phosphate + Cis-tetradec-7-enoyl-[acyl-carrier protein] (n-C14:1) => 1-tetradec-7-enoyl-sn-glycerol 3-phosphate + Acyl carrier protein | cytosol | 2.3.1.15 | plsB [WP_033477748_1] or (acpP [WP_004157115_1] and plsB [WP_033477748_1]) | -
Glycerol-3-phosphate acyltransferase (C16:0) | Glycerol 3-phosphate + Palmitoyl-ACP (n-C16:0ACP) => 1-hexadecanoyl-sn-glycerol 3-phosphate + Acyl carrier protein | cytosol | 2.3.1.15 | plsB [WP_033477748_1] or (acpP [WP_004157115_1] and plsB [WP_033477748_1]) | -
Glycerol-3-phosphate acyltransferase (C16:1) | Glycerol 3-phosphate + Cis-hexadec-9-enoyl-[acyl-carrier protein] (n-C16:1) => 1-hexadec-9-enoyl-sn-glycerol 3-phosphate + Acyl carrier protein | cytosol | 2.3.1.15 | plsB [WP_033477748_1] or (acpP [WP_004157115_1] and plsB [WP_033477748_1]) | -
Glycerol-3-phosphate acyltransferase (C18:0) | Glycerol 3-phosphate + Octadecanoyl-ACP (n-C18:0ACP) => 1-octadecanoyl-sn-glycerol 3-phosphate + Acyl carrier protein | cytosol | 2.3.1.15 | plsB [WP_033477748_1] or (acpP [WP_004157115_1] and plsB [WP_033477748_1]) | -
Glycerol-3-phosphate acyltransferase (C18:1) | Glycerol 3-phosphate + Cis-octadec-11-enoyl-[acyl-carrier protein] (n-C18:1) => 1-octadec-11-enoyl-sn-glycerol 3-phosphate + Acyl carrier protein | cytosol | 2.3.1.15 | plsB [WP_033477748_1] or (acpP [WP_004157115_1] and plsB [WP_033477748_1]) | -
Glycerophosphodiester phosphodiesterase (Glycerophosphocholine) | Sn-Glycero-3-phosphocholine + H2O => Choline + Glycerol 3-phosphate + H+ | cytosol | 3.1.4.46 | ugpQ [WP_004160784_1] | -
Glycerophosphodiester phosphodiesterase (Glycerophosphoserine) | Glycerophosphoserine + H2O => Glycerol 3-phosphate + H+ + L-Serine | cytosol | 3.1.4.46 | ugpQ [WP_004160784_1] | -
Glycerophosphodiester phosphodiesterase (Glycerophosphoinositol) | Sn-Glycero-3-phospho-1-inositol + H2O => Glycerol 3-phosphate + H+ + Myo-Inositol | cytosol | 3.1.4.44 | ugpQ [WP_004160784_1] | -
Lysophospholipase L2 (2-acylglycerophosphotidate, n-C12:0) | 2-dodecanoyl-sn-glycerol 3-phosphate + H2O => Dodecanoate (n-C12:0) + Glycerol 3-phosphate + 2 H+ | cytosol | 3.1.1.5 | pldB [WP_004154943_1] | -
Lysophospholipase L2 (2-acylglycerophosphotidate, n-C14:0) | 2-tetradecanoyl-sn-glycerol 3-phosphate + H2O => Glycerol 3-phosphate + 2 H+ + Tetradecanoate (n-C14:0) | cytosol | 3.1.1.5 | pldB [WP_004154943_1] | -
Lysophospholipase L2 (2-acylglycerophosphotidate, n-C14:1) | 2-tetradec-7-enoyl-sn-glycerol 3-phosphate + H2O => Glycerol 3-phosphate + 2 H+ + Tetradecenoate (n-C14:1) | cytosol | 3.1.1.5 | pldB [WP_004154943_1] | -
Lysophospholipase L2 (2-acylglycerophosphotidate, n-C16:0) | 2-hexadecanoyl-sn-glycerol 3-phosphate + H2O => Glycerol 3-phosphate + 2 H+ + Hexadecanoate (n-C16:0) | cytosol | 3.1.1.5 | pldB [WP_004154943_1] | -

Subsystem: Glycerophospholipid metabolism